One subsystem of EMBL GEMs Acidimicrobium ferrooxidans DSM 10331, a genome-scale metabolic model of Acidimicrobium ferrooxidans DSM 10331: 14 reactions and 14 genes.
The model file names no subsystems; reactions are grouped by the subsystem or pathway that their identifiers have in BiGG, VMH, KEGG or MetaCyc, so a group may be only a fragment of its pathway.

1. Cytochrome oxidase bo3 (ubiquinol-8: 4 protons) (periplasm)
   4 H+ [cytosol] + 0.5 O2 [cytosol] + Ubiquinol-8 [cytosol] → H2O [cytosol] + Ubiquinone-8 [cytosol] + 4 H+ [periplasm]

2. L-Lactate dehydrogenase (ubiquinone), EC 1.1.2.3
   L-Lactate + Ubiquinone-8 → Pyruvate + Ubiquinol-8  (cytosol)
   Genes: WP_015798465.1

3. NADH dehydrogenase (ubiquinone-8 )
   H+ + NADH + Ubiquinone-8 → NAD+ + Ubiquinol-8  (cytosol)
   Genes: WP_015797637.1 or WP_015798943.1

4. NADH dehydrogenase (demethylmenaquinone-8 & 0 protons)
   2-Demethylmenaquinone 8 + H+ + NADH → 2-Demethylmenaquinol 8 + NAD+  (cytosol)
   Genes: WP_015798943.1

5. NADPH Quinone Reductase (Ubiquinone-8)
   H+ + NADPH + Ubiquinone-8 → NADP+ + Ubiquinol-8  (cytosol)
   Genes: WP_015797671.1

6. NAD transhydrogenase, EC 1.6.1.3
   NAD+ + NADPH → NADH + NADP+  (cytosol)
   Genes: WP_015799357.1 and WP_015799358.1 and WP_015799359.1

7. QRr
   H+ + NADPH + Ubiquinone → NADP+ + Ubiquinol  (cytosol)
   Genes: WP_041661817.1

8. Thioredoxin reductase (NADPH), EC 1.8.1.9
   H+ + NADPH + Oxidized thioredoxin → NADP+ + Reduced thioredoxin  (cytosol)
   Genes: WP_015798721.1 or WP_015798962.1 or WP_083769060.1

9. Trithionate Reductase
   Ubiquinol-8 [cytosol] + Trithionate [extracellular space] → 4 H+ [cytosol] + Ubiquinone-8 [cytosol] + Sulfite [extracellular space] + Thiosulfate [extracellular space]

10. CYO1a
   2 H+ [cytosol] + 2 Ferricytochrome c [cytosol] + Ubiquinol [cytosol] → 2 H+ [extracellular space] + 2 Ferrocytochrome c C42H53FeN8O6S2 [cytosol] + Ubiquinone [cytosol]
   Genes: WP_015799216.1 and WP_015799217.1 and WP_015799218.1

11. CYO1b
   0.5 O2 + 2 Ferrocytochrome c C42H53FeN8O6S2 → H2O + 2 Ferricytochrome c  (cytosol)

12. Cytochrome oxidase bd (menaquinol-8: 2 protons) (periplasm)
   2 H+ [cytosol] + Menaquinol 8 [cytosol] + 0.5 O2 [cytosol] → H2O [cytosol] + Menaquinone 8 [cytosol] + 2 H+ [periplasm]

13. L-Lactate dehydrogenase (menaquinone), EC 1.1.2.3
   L-Lactate + Menaquinone 8 → Menaquinol 8 + Pyruvate  (cytosol)
   Genes: WP_015798465.1

14. NADH dehydrogenase (menaquinone-8 & 0 protons)
   H+ + Menaquinone 8 + NADH → Menaquinol 8 + NAD+  (cytosol)
   Genes: WP_015798943.1

Subsystem: Oxidative Phosphorylation